Regulon: Aqcoe2G433200 targets
Species: Aquilegia coerulea
Database: PlantRegMap
Method: promoter scan with the factor's binding motif, no further support

Genes with the motif in their promoter (300):
Aqcoe0017s0004, Aqcoe0031s0003, Aqcoe0175s0002, Aqcoe0223s0001, Aqcoe0440s0002, Aqcoe1275s0001, Aqcoe1G010500, Aqcoe1G021800, Aqcoe1G023400, Aqcoe1G028900, Aqcoe1G034700, Aqcoe1G040900, Aqcoe1G056500, Aqcoe1G062500, Aqcoe1G068100, Aqcoe1G068900, Aqcoe1G083000, Aqcoe1G083100, Aqcoe1G103800, Aqcoe1G105300, Aqcoe1G113500, Aqcoe1G116100, Aqcoe1G118200, Aqcoe1G143200, Aqcoe1G144700,
Aqcoe1G148600, Aqcoe1G150000, Aqcoe1G163700, Aqcoe1G168800, Aqcoe1G175300, Aqcoe1G181500, Aqcoe1G194500, Aqcoe1G207100, Aqcoe1G211000, Aqcoe1G233000, Aqcoe1G290800, Aqcoe1G294300, Aqcoe1G294600, Aqcoe1G305100, Aqcoe1G333300, Aqcoe1G344500, Aqcoe1G359400, Aqcoe1G372900, Aqcoe1G378600, Aqcoe1G381000, Aqcoe1G384900, Aqcoe1G391200, Aqcoe1G392200, Aqcoe1G394800, Aqcoe1G399100,
Aqcoe1G423000, Aqcoe1G431700, Aqcoe1G442300, Aqcoe1G467000, Aqcoe1G496500, Aqcoe1G496600, Aqcoe1G500100, Aqcoe1G501300, Aqcoe2G001900, Aqcoe2G003000, Aqcoe2G010600, Aqcoe2G024500, Aqcoe2G085000, Aqcoe2G092500, Aqcoe2G096400, Aqcoe2G108600, Aqcoe2G111800, Aqcoe2G115100, Aqcoe2G132900, Aqcoe2G140700, Aqcoe2G144600, Aqcoe2G159100, Aqcoe2G176800, Aqcoe2G197300, Aqcoe2G235300,
Aqcoe2G238600, Aqcoe2G245600, Aqcoe2G253400, Aqcoe2G257900, Aqcoe2G259300, Aqcoe2G282200, Aqcoe2G282500, Aqcoe2G296400, Aqcoe2G306500, Aqcoe2G308700, Aqcoe2G317500, Aqcoe2G326200, Aqcoe2G327500, Aqcoe2G328600, Aqcoe2G370300, Aqcoe2G376700, Aqcoe2G381200, Aqcoe2G381300, Aqcoe2G393000, Aqcoe2G403100, Aqcoe2G413400, Aqcoe2G416200, Aqcoe2G426200, Aqcoe2G430100, Aqcoe2G430500,
Aqcoe2G430600, Aqcoe3G003400, Aqcoe3G017100, Aqcoe3G057800, Aqcoe3G070400, Aqcoe3G071100, Aqcoe3G075500, Aqcoe3G087300, Aqcoe3G087800, Aqcoe3G089900, Aqcoe3G103900, Aqcoe3G111900, Aqcoe3G118400, Aqcoe3G129400, Aqcoe3G135500, Aqcoe3G137300, Aqcoe3G154800, Aqcoe3G158200, Aqcoe3G158400, Aqcoe3G173300, Aqcoe3G185000, Aqcoe3G204800, Aqcoe3G216700, Aqcoe3G227600, Aqcoe3G236800,
Aqcoe3G246300, Aqcoe3G266100, Aqcoe3G312300, Aqcoe3G312400, Aqcoe3G349100, Aqcoe3G349200, Aqcoe3G356200, Aqcoe3G360100, Aqcoe3G388000, Aqcoe3G389100, Aqcoe3G403200, Aqcoe3G420400, Aqcoe3G427000, Aqcoe3G439800, Aqcoe4G033900, Aqcoe4G055100, Aqcoe4G060300, Aqcoe4G063300, Aqcoe4G064800, Aqcoe4G088500, Aqcoe4G100400, Aqcoe4G144500, Aqcoe4G154000, Aqcoe4G179600, Aqcoe4G180300,
Aqcoe4G184100, Aqcoe4G185800, Aqcoe4G186600, Aqcoe4G192900, Aqcoe4G202200, Aqcoe4G203300, Aqcoe4G228200, Aqcoe4G240800, Aqcoe4G240900, Aqcoe4G265100, Aqcoe4G279300, Aqcoe4G282800, Aqcoe4G284300, Aqcoe4G288400, Aqcoe4G303400, Aqcoe4G303800, Aqcoe5G008900, Aqcoe5G027200, Aqcoe5G037400, Aqcoe5G038800, Aqcoe5G041300, Aqcoe5G055400, Aqcoe5G056400, Aqcoe5G057600, Aqcoe5G069500,
Aqcoe5G078700, Aqcoe5G080600, Aqcoe5G086000, Aqcoe5G088400, Aqcoe5G098100, Aqcoe5G098400, Aqcoe5G100200, Aqcoe5G108300, Aqcoe5G117800, Aqcoe5G136200, Aqcoe5G136300, Aqcoe5G148000, Aqcoe5G153200, Aqcoe5G180300, Aqcoe5G198700, Aqcoe5G204100, Aqcoe5G220200, Aqcoe5G235400, Aqcoe5G242900, Aqcoe5G272600, Aqcoe5G293600, Aqcoe5G313300, Aqcoe5G332800, Aqcoe5G358000, Aqcoe5G360400,
Aqcoe5G368700, Aqcoe5G368800, Aqcoe5G373100, Aqcoe5G410600, Aqcoe5G436800, Aqcoe5G437000, Aqcoe5G449000, Aqcoe5G451300, Aqcoe5G458400, Aqcoe5G459900, Aqcoe6G002100, Aqcoe6G011600, Aqcoe6G011700, Aqcoe6G015000, Aqcoe6G015500, Aqcoe6G019000, Aqcoe6G036600, Aqcoe6G047400, Aqcoe6G051800, Aqcoe6G055200, Aqcoe6G072700, Aqcoe6G085900, Aqcoe6G131900, Aqcoe6G141700, Aqcoe6G143400,
Aqcoe6G146000, Aqcoe6G150400, Aqcoe6G175300, Aqcoe6G177800, Aqcoe6G189300, Aqcoe6G190700, Aqcoe6G198400, Aqcoe6G206500, Aqcoe6G211300, Aqcoe6G218800, Aqcoe6G218900, Aqcoe6G220500, Aqcoe6G222700, Aqcoe6G250800, Aqcoe6G259000, Aqcoe6G273100, Aqcoe6G282000, Aqcoe6G305000, Aqcoe6G308600, Aqcoe6G326800, Aqcoe7G003600, Aqcoe7G006000, Aqcoe7G006100, Aqcoe7G017800, Aqcoe7G023300,
Aqcoe7G049700, Aqcoe7G054400, Aqcoe7G059000, Aqcoe7G060600, Aqcoe7G065700, Aqcoe7G071100, Aqcoe7G071600, Aqcoe7G078100, Aqcoe7G081100, Aqcoe7G092000, Aqcoe7G095900, Aqcoe7G102900, Aqcoe7G103000, Aqcoe7G110100, Aqcoe7G133600, Aqcoe7G141700, Aqcoe7G153800, Aqcoe7G154400, Aqcoe7G160700, Aqcoe7G161500, Aqcoe7G172300, Aqcoe7G172400, Aqcoe7G173700, Aqcoe7G188600, Aqcoe7G193200,
Aqcoe7G209700, Aqcoe7G217100, Aqcoe7G221700, Aqcoe7G224200, Aqcoe7G238000, Aqcoe7G244600, Aqcoe7G258800, Aqcoe7G259600, Aqcoe7G262300, Aqcoe7G275300, Aqcoe7G283500, Aqcoe7G291700, Aqcoe7G315300, Aqcoe7G317300, Aqcoe7G332700, Aqcoe7G334200, Aqcoe7G334300, Aqcoe7G338900, Aqcoe7G345700, Aqcoe7G375700, Aqcoe7G377400, Aqcoe7G402200, Aqcoe7G431300, Aqcoe7G433300, Aqcoe7G442800
